EMBL GEMs Runella limosa DSM 17973: Murein Recycling
Organism: Runella limosa DSM 17973
25 reactions and 14 genes.
The model file names no subsystems; reactions are grouped by the subsystem or pathway that their identifiers have in BiGG, VMH, KEGG or MetaCyc, so a group may be only a fragment of its pathway.

1. D-alanine-D-alanine dipeptidase, EC 3.4.13.22
   D-Alanyl-D-alanine + H2O -> 2 D-Alanine  (cytosol)
   Genes: WP_028525013.1

2. Murein D,D-endopeptidase (murein4px4px4p) (periplasm)
   H2O + Three disacharide linked murein units (tetrapeptide crosslinked tetrapeptide (A2pm->D-ala) & tetrapeptide corsslinked tetrapeptide (A2pm->D-ala)) (middle of chain) -> Three disacharide linked murein units (tetrapeptide crosslinked tetrapeptide (A2pm->D-ala), one uncrosslinked tetrapaptide) (middle of chain)  (periplasm)

3. Murein lytic transglycosylase (murein4px4p4p) (periplasm)
   Three disacharide linked murein units (tetrapeptide crosslinked tetrapeptide (A2pm->D-ala), one uncrosslinked tetrapaptide) (middle of chain) -> N-Acetyl-D-glucosamine(anhydrous)N-Acetylmuramyl-tetrapeptide + Two disacharide linked murein units, tetrapeptide corsslinked tetrapeptide (A2pm->D-ala) (middle of chain)  (periplasm)
   Genes: WP_028522775.1 or WP_028524218.1

4. GlcNAc-anhMurNAc tetrapeptide transport in via proton symport (periplasm)
   N-Acetyl-D-glucosamine(anhydrous)N-Acetylmuramyl-tetrapeptide [periplasm] + H+ [periplasm] -> N-Acetyl-D-glucosamine(anhydrous)N-Acetylmuramyl-tetrapeptide [cytosol] + H+ [cytosol]

5. N-Acetyl-D-glucosamine(anhydrous)N-Acetylmuramyl-tetrapeptide amidase
   N-Acetyl-D-glucosamine(anhydrous)N-Acetylmuramyl-tetrapeptide + H2O -> L-alanine-D-glutamate-meso-2,6-diaminoheptanedioate-D-alanine + N-Acetyl-D-glucosamine(anhydrous)N-Acetylmuramic acid  (cytosol)
   Genes: WP_028524262.1

6. Tetrapeptide L,D-carboxypeptidase
   L-alanine-D-glutamate-meso-2,6-diaminoheptanedioate-D-alanine + H2O -> L-alanine-D-glutamate-meso-2,6-diaminoheptanedioate + D-Alanine  (cytosol)
   Genes: WP_028526117.1 or WP_028526563.1

7. UDP-N-acetylmuramate:L-alanyl-gamma-D-glutamyl-meso-diaminopimelate ligase
   L-alanine-D-glutamate-meso-2,6-diaminoheptanedioate + ATP + UDP-N-acetylmuramate -> ADP + H+ + Phosphate + UDP-N-acetylmuramoyl-L-alanyl-D-gamma-glutamyl-meso-2,6-diaminopimelate  (cytosol)
   Genes: WP_028523092.1

8. UDP-N-acetylmuramate:L-alanyl-gamma-D-glutamyl-meso-diaminopimelate-D-alanine ligase
   L-alanine-D-glutamate-meso-2,6-diaminoheptanedioate-D-alanine + ATP + UDP-N-acetylmuramate -> ADP + H+ + Phosphate + UDP-N-acetylmuramoyl-L-alanyl-D-gamma-glutamyl-meso-2,6-diaminopimelate-D-alanine  (cytosol)
   Genes: WP_028523092.1

9. UDP-N-acetylmuramoyl-L-alanyl-D-gamma-glutamyl-meso-2,6-diaminopimelate-D-alanine L,D-carboxypeptidase
   H2O + UDP-N-acetylmuramoyl-L-alanyl-D-gamma-glutamyl-meso-2,6-diaminopimelate-D-alanine -> D-Alanine + UDP-N-acetylmuramoyl-L-alanyl-D-gamma-glutamyl-meso-2,6-diaminopimelate  (cytosol)
   Genes: WP_028526117.1 or WP_028526563.1

10. N-Acetyl-D-glucosamine(anhydrous)N-Acetylmuramyl beta -1,4-N-acetylglucosaminidase
   N-Acetyl-D-glucosamine(anhydrous)N-Acetylmuramic acid + H2O -> N-Acetyl-D-glucosamine + 1,6-anhydrous-N-Acetylmuramate  (cytosol)

11. N-acetylglucosamine kinase, EC 2.7.1.59
   N-Acetyl-D-glucosamine + ATP -> N-Acetyl-D-glucosamine 6-phosphate + ADP + H+  (cytosol)

12. 1,6-anhydrous-N-Acetylmuramate kinase
   1,6-anhydrous-N-Acetylmuramate + ATP + H2O -> N-acetylmuramate 6-phosphate + ADP + H+  (cytosol)
   Genes: WP_028526548.1

13. N-Acetyl-D-glucosamine(anhydrous)N-Acetylmuramyl-tetrapeptide L,D-carboxypeptidase
   N-Acetyl-D-glucosamine(anhydrous)N-Acetylmuramyl-tetrapeptide + H2O -> D-Alanine + N-Acetyl-D-glucosamine(anhydrous)N-Acetylmuramyl-tripeptide  (cytosol)
   Genes: WP_028526117.1 or WP_028526563.1

14. N-Acetyl-D-glucosamine(anhydrous)N-Acetylmuramyl-tripeptide amidase
   N-Acetyl-D-glucosamine(anhydrous)N-Acetylmuramyl-tripeptide + H2O -> L-alanine-D-glutamate-meso-2,6-diaminoheptanedioate + N-Acetyl-D-glucosamine(anhydrous)N-Acetylmuramic acid  (cytosol)
   Genes: WP_028524262.1

15. N-Acetyl-D-glucosamine(anhydrous)N-Acetylmuramyl-tetrapeptide beta -1,4-N-acetylglucosaminidase
   N-Acetyl-D-glucosamine(anhydrous)N-Acetylmuramyl-tetrapeptide + H2O -> N-Acetyl-D-glucosamine + 1,6-anhydrous-N-Acetylmuramyl-tetrapeptide  (cytosol)

16. Anhydrous-N-Acetylmuramyl-tetrapeptide amidase
   1,6-anhydrous-N-Acetylmuramyl-tetrapeptide + H2O -> L-alanine-D-glutamate-meso-2,6-diaminoheptanedioate-D-alanine + 1,6-anhydrous-N-Acetylmuramate  (cytosol)
   Genes: WP_028524262.1

17. Anhydrous-N-Acetylmuramyl-tetrapeptide L,D-carboxypeptidase
   1,6-anhydrous-N-Acetylmuramyl-tetrapeptide + H2O -> D-Alanine + 1,6-anhydrous-N-Acetylmuramyl-tripeptide  (cytosol)
   Genes: WP_028526117.1 or WP_028526563.1

18. Anhydrous-N-Acetylmuramyl-tripeptide amidase
   1,6-anhydrous-N-Acetylmuramyl-tripeptide + H2O -> L-alanine-D-glutamate-meso-2,6-diaminoheptanedioate + 1,6-anhydrous-N-Acetylmuramate  (cytosol)
   Genes: WP_028524262.1

19. Murein D,D-endopeptidase (murein4px4p) (periplasm)
   H2O + Two disacharide linked murein units, tetrapeptide corsslinked tetrapeptide (A2pm->D-ala) (middle of chain) -> Two linked disacharide tetrapeptide murein units (uncrosslinked, middle of chain)  (periplasm)

20. Murein lytic transglycosylase (murein4p4p) (periplasm)
   Two linked disacharide tetrapeptide murein units (uncrosslinked, middle of chain) -> 2 N-Acetyl-D-glucosamine(anhydrous)N-Acetylmuramyl-tetrapeptide  (periplasm)
   Genes: WP_028522775.1 or WP_028524218.1

21. Murein L,D-endopeptidase (murein3px3p) (periplasm)
   H2O + Two disacharide linked murein units, tripeptide crosslinked tripeptide (A2pm->A2pm) (middle of chain) -> Two linked disacharide tripeptide murein units (uncrosslinked, middle of chain)  (periplasm)
   Genes: WP_028522684.1 or WP_028522877.1 or WP_028523970.1 or WP_028525357.1 or WP_037298784.1 or WP_051397891.1

22. Murein lytic transglycosylase (murein3p3p) (periplasm)
   Two linked disacharide tripeptide murein units (uncrosslinked, middle of chain) -> 2 N-Acetyl-D-glucosamine(anhydrous)N-Acetylmuramyl-tripeptide  (periplasm)
   Genes: WP_028522775.1 or WP_028524218.1

23. GlcNAc-anhMurNAc tripeptide transport in via proton symport (periplasm)
   N-Acetyl-D-glucosamine(anhydrous)N-Acetylmuramyl-tripeptide [periplasm] + H+ [periplasm] -> N-Acetyl-D-glucosamine(anhydrous)N-Acetylmuramyl-tripeptide [cytosol] + H+ [cytosol]

24. Murein L,D-endopeptidase (murein5px3p) (periplasm)
   H2O + Two disacharide linked murein units, pentapeptide corsslinked tripeptide (A2pm->A2pm) (middle of chain) -> Two linked disacharide pentapeptide and tripeptide murein units (uncrosslinked, middle of chain)  (periplasm)
   Genes: WP_028522684.1 or WP_028522877.1 or WP_028523970.1 or WP_028525357.1 or WP_037298784.1 or WP_051397891.1

25. Murein lytic transglycosylase (murein4p3p) (periplasm)
   Two linked disacharide tetrapeptide and tripeptide murein units (uncrosslinked, middle of chain) -> N-Acetyl-D-glucosamine(anhydrous)N-Acetylmuramyl-tripeptide + N-Acetyl-D-glucosamine(anhydrous)N-Acetylmuramyl-tetrapeptide  (periplasm)
   Genes: WP_028522775.1 or WP_028524218.1

Genes: WP_028526117.1, WP_028526563.1, WP_028524262.1, WP_028525013.1, WP_028526548.1, WP_028522684.1, WP_028522877.1, WP_028523970.1, WP_028525357.1, WP_037298784.1, WP_051397891.1, WP_028522775.1, WP_028524218.1, WP_028523092.1